Gut microbiome atlas model msp_0297: Terpenoid backbone biosynthesis
Organism: Anaerotruncus sp. AT3 (metagenomic species pangenome msp_0297)
15 reactions.
The model file names no subsystems; reactions are grouped by the subsystem or pathway that their identifiers have in BiGG, VMH, KEGG or MetaCyc, so a group may be only a fragment of its pathway.

reaction | equation | compartment | EC | gene rule | PMID
(R)-Mevalonate:NAD+ oxidoreductase (CoA-acetylating) | 2 NAD + CoA + Mevalonic acid <=> 2 NADH + 2 H+ + HMG-CoA | cytosol | 1.1.1.88 | - | -
ATP:(R)-mevalonate 5-phosphotransferase | ATP + Mevalonic acid => ADP + 5-phosphomevalonate | cytosol | 2.7.1.36 | - | -
ATP:(R)-5-phosphomevalonate phosphotransferase | ATP + 5-phosphomevalonate <=> ADP + 5-diphosphomevalonate | cytosol | 2.7.4.2 | - | -
ATP:(R)-5-diphosphomevalonate carboxy-lyase (dehydrating) | ATP + 5-diphosphomevalonate => ADP + Phosphate + CO2 + Isopentenyldiphosphate | cytosol | 4.1.1.33 | - | -
Isopentenyl-diphosphate delta3-delta2-isomerase | Isopentenyldiphosphate <=> DMAPP | cytosol | 5.3.3.2 | - | -
Dimethylallyl-diphosphate:isopentenyl-diphosphate | Isopentenyldiphosphate + DMAPP => PPi + Geranyldiphosphate | cytosol | 2.5.1.1, 2.5.1.10, 2.5.1.29 | - | -
Geranyl-diphosphate:isopentenyl-diphosphate geranyltrans-transferase | Isopentenyldiphosphate + Geranyldiphosphate => PPi + Farnesyldiphosphate | cytosol | 2.5.1.1, 2.5.1.10, 2.5.1.29 | - | -
decaprenyl synthase | 7 Isopentenyldiphosphate + Farnesyldiphosphate => 7 PPi + all trans Decaprenyl diphosphate | cytosol | 2.5.1.91 | - | -
di-trans,poly-cis-Decaprenyl-diphosphate:isopentenyl-diphosphate | 7 Isopentenyldiphosphate + trans,trans,cis-Geranylgeranyl diphosphate => 7 PPi + Bactoprenyl diphosphate | cytosol | 2.5.1.31 | - | -
CTP: 2-C-Methyl-D-erythritol 4-phosphate cytidylyltransferase | CTP + 2-C-methyl-D-erythritol4-phosphate <=> PPi + 4--cytidine5-diphospho-2-C-methyl-D-erythritol | cytosol | 2.7.7.60 | - | -
ATP: 4-(Cytidine 5'-diphospho)-2-C-methyl-D-erythritol | ATP + 4--cytidine5-diphospho-2-C-methyl-D-erythritol <=> ADP + 2-phospho-4--cytidine5-diphospho-2-C-methyl-D-erythritol | cytosol | 2.7.1.148 | - | -
2-Phospho-4-(cytidine 5'-diphospho)-2-C-methyl-D-erythritol | CMP + 2-C-methyl-D-erythritol2-4-cyclodiphosphate => 2-phospho-4--cytidine5-diphospho-2-C-methyl-D-erythritol | cytosol | 4.6.1.12 | - | -
1-Deoxy-D-xylulose-5-phosphate isomeroreductase | NADP + 2-C-methyl-D-erythritol4-phosphate <=> NADPH + H+ + 1-deoxy-D-xylulose5-phosphate | cytosol | 1.1.1.267 | - | -
isopentenyl-diphosphate:NAD(P)+ oxidoreductase | NADPH + H+ + 1-Hydroxy-2-methyl-2-butenyl 4-diphosphate => H2O + NADP + Isopentenyldiphosphate | cytosol | 1.17.1.2 | - | -
1-hydroxy-2-methyl-2-(E)-butenyl 4-diphosphate reductase (dmpp) | NADH + H+ + 1-Hydroxy-2-methyl-2-butenyl 4-diphosphate => H2O + NAD + DMAPP | cytosol | 1.17.1.2 | - | -